Organism: Kineococcus radiotolerans SRS30216 ATCC BAA-149, genome GCF_000017305.1 (Actinomycetota); 1 of 2 orthologous groups of one pathway present.

- AceB, Malate synthase (COG2225; EC 2.3.3.9): KRAD_RS22735 (WP_012088074.1, 526 aa)
Not found in this genome: AceA (COG2224)

Pathway or system: TCA cycle, glyoxylate bypass.
